Organism: Deinococcus radiodurans R1 ATCC 13939 DSM 20539, genome GCF_000008565.1 (Deinococcota); 17 of 20 orthologous groups of one pathway present.

- PurF, Glutamine phosphoribosylpyrophosphate amidotransferase (COG0034; EC 2.4.2.14): DR_RS01125 (WP_010886866.1, 477 aa)
- PurD, Phosphoribosylamine-glycine ligase (COG0151; EC 6.3.4.13): DR_RS07335 (WP_027480053.1, 415 aa)
- PurN, Folate-dependent phosphoribosylglycinamide formyltransferase (COG0299; EC 2.1.2.2): DR_RS10380 (WP_034350124.1, 194 aa)
- PurU, Formyltetrahydrofolate hydrolase (COG0788; EC 3.5.1.10): DR_RS03030 (WP_010887229.1, 298 aa)
- PurL1, Phosphoribosylformylglycinamidine (FGAM) synthase, synthetase domain (COG0046; EC 6.3.5.3): DR_RS01135 (WP_010886868.1, 747 aa)
- PurL2, Phosphoribosylformylglycinamidine (FGAM) synthase, glutamine amidotransferase domain (COG0047; EC 6.3.5.3): DR_RS01140 (WP_027480167.1, 221 aa)
- PurS, Phosphoribosylformylglycinamidine (FGAM) synthase, PurS subunit (COG1828; EC 6.3.5.3): DR_RS01145 (WP_010886870.1, 84 aa)
- PurM, Phosphoribosylaminoimidazole (AIR) synthetase (COG0150; EC 6.3.3.1): DR_RS07160 (WP_162177712.1, 353 aa)
- PurK, Phosphoribosylaminoimidazole carboxylase (NCAIR synthetase) (COG0026; EC 6.3.4.18): DR_RS00130 (WP_010886672.1, 370 aa)
- PurE, Phosphoribosylcarboxyaminoimidazole (NCAIR) mutase (COG0041; EC 5.4.99.18): DR_RS00125 (WP_010886671.1, 177 aa)
- PurC, Phosphoribosylaminoimidazole-succinocarboxamide (SAICAR) synthase (COG0152; EC 6.3.2.6): DR_RS01155 (WP_027480166.1, 237 aa)
- PurB, Adenylosuccinate lyase (COG0015; EC 4.3.2.2): DR_RS11165 (WP_010888809.1, 435 aa)
- PurH, Phosphoribosylaminoimidazolecarboxamide formyltransferase (AICAR transformylase) (COG0138; EC 2.1.2.3): DR_RS04485 (WP_027479694.1, 510 aa)
- PurA, Adenylosuccinate synthase (COG0104; EC 6.3.4.4): DR_RS00185 (WP_010886683.1, 405 aa)
- GuaB, IMP dehydrogenase/GMP reductase (COG0516; EC 1.1.1.205): DR_RS09615 (WP_010888513.1, 500 aa)
- GuaA1, GMP synthase, glutamine amidotransferase domain (COG0518; EC 6.3.5.2): DR_RS09595 (WP_010888509.1, 506 aa)
- GuaA2, GMP synthase, PP-ATPase domain/subunit (COG0519; EC 6.3.5.2): DR_RS09595 (WP_010888509.1, 506 aa)
Not found in this genome: PurT (COG0027), PurP (COG1759), PurO (COG3363)

Pathway or system: Purine biosynthesis.
